NAD(+) biosynthesis in Brachyspira hyodysenteriae ATCC 27164

Class: Cofactor biosynthesis. Proteins placed by automatic annotation (unreviewed entries).

Sub-pathway: nicotinate D-ribonucleotide from nicotinate
Step 1 of 1: nicotinate phosphoribosyltransferase (EC 6.3.4.21). Genes: pncB (BHYOB78_08965, A0A3B6VSG6)
  5-phospho-alpha-D-ribose 1-diphosphate + nicotinate + ATP + H2O = nicotinate beta-D-ribonucleotide + ADP + phosphate + diphosphate [RHEA:36163]

Sub-pathway: deamido-NAD(+) from nicotinate D-ribonucleotide
Step 1 of 1: nicotinate-nucleotide adenylyltransferase (EC 2.7.7.18). Genes: nadD (BHYOB78_13190, A0A3B6VUR1)
  nicotinate beta-D-ribonucleotide + ATP + H(+) = deamido-NAD(+) + diphosphate [RHEA:22860]

Sub-pathway: NAD(+) from deamido-NAD(+) (L-Gln route)
Step 1 of 1: NAD(+) synthase (glutamine-hydrolyzing) (EC 6.3.5.1). Genes: nadE (BHYOB78_00730, A0A3B6VSS9)
  deamido-NAD(+) + L-glutamine + ATP + H2O = L-glutamate + AMP + diphosphate + NAD(+) + H(+) [RHEA:24384]
